Menaquinone biosynthesis in Acidothermus cellulolyticus 11B

Class: Quinol/quinone metabolism. Proteins placed by automatic annotation (unreviewed entries).

Sub-pathway: menaquinol from 1,4-dihydroxy-2-naphthoate
Step 2 of 2: demethylmenaquinone methyltransferase (EC 2.1.1.163). Genes: menG (Acel_0265, A0LRH9)
  a 2-demethylmenaquinol + S-adenosyl-L-methionine = a menaquinol + S-adenosyl-L-homocysteine + H(+) [RHEA:42640]

Not placed at a step:
Member: aminodeoxyfutalosine synthase (EC 2.5.1.120). Genes: mqnE (Acel_0259, A0LRH3)
  3-[(1-carboxyvinyl)-oxy]benzoate + S-adenosyl-L-methionine + H2O = 6-amino-6-deoxyfutalosine + hydrogencarbonate + L-methionine + H(+) [RHEA:33075]
Member: cyclic dehypoxanthinyl futalosine synthase (EC 1.21.98.1). Genes: mqnC (Acel_0263, A0LRH7)
  dehypoxanthine futalosine + S-adenosyl-L-methionine = cyclic dehypoxanthinylfutalosinate + 5'-deoxyadenosine + L-methionine + H(+) [RHEA:33083]
Member: 5,8-dihydroxy-2-naphthoate synthase (EC 4.1.99.29). Genes: mqnD (Acel_0105, A0LR21)
  cyclic dehypoxanthinylfutalosinate = 1,4-dihydroxy-6-naphthoate + dihydroxyacetone [RHEA:33087]
Member: chorismate dehydratase (EC 4.2.1.151). Genes: mqnA (Acel_0261, A0LRH5)
  chorismate = 3-[(1-carboxyvinyl)-oxy]benzoate + H2O [RHEA:40051]
Other members. Genes: Acel_0150 (A0LR65)
